Organism: Habropoda laboriosa. Proteins placed by automatic annotation (unreviewed entries).

Member: sulfate adenylyltransferase (EC 2.7.7.4). Genes: WH47_01275 (A0A0L7QZB3), WH47_07656 (A0A0L7REF1)
  sulfate + ATP + H(+) = adenosine 5'-phosphosulfate + diphosphate [RHEA:18133]

Pathway: sulfate assimilation (sulfur metabolism) in Habropoda laboriosa.
